Organism: Panicum hallii
Source: MapMan bin assignment (PLAZA 5.0)

Genes assigned to this bin (8):
Pahal.3G059200, Pahal.3G236500, Pahal.3G238100, Pahal.3G314900, Pahal.5G112700, Pahal.5G114000, Pahal.7G002800, Pahal.9G479300

MapMan bin: Protein modification > phosphorylation > TKL protein kinase superfamily > LRR-VIII protein kinase families > protein kinase (LRR-VIII-1)
Identifier: 18.4.1.8.1
Parent bin: Protein modification > phosphorylation > TKL protein kinase superfamily > LRR-VIII protein kinase families
